Other Amino Acid Metabolism in Celeribacter neptunius DSM 26471
Subsystem of EMBL GEMs Celeribacter neptunius DSM 26471, a genome-scale metabolic model of Celeribacter neptunius DSM 26471. It holds 3 reactions and 3 genes.
The model file names no subsystems; reactions are grouped by the subsystem or pathway that their identifiers have in BiGG, VMH, KEGG or MetaCyc, so a group may be only a fragment of its pathway.

1. Choline dehydrogenase, EC 1.1.1.1
   Choline + NAD+ -> Betaine aldehyde + H+ + NADH  (cytosol)
   Genes: WP_090060556.1 or WP_090061907.1

2. D amino acid oxidase, EC 1.4.3.3
   D-Alanine + H2O + O2 -> Hydrogen peroxide + Ammonium + Pyruvate  (cytosol)
   Genes: WP_090062920.1

3. G glutamyltransferase, EC 2.3.2.2
   L-Alanine + Reduced glutathione -> Cys-Gly + 5 L Glutamyl L alanine  (cytosol)

Genes: WP_090060556.1, WP_090061907.1, WP_090062920.1